Ascorbate and aldarate metabolism - Blastochloris tepida
KEGG pathway blag00053
Organism: Blastochloris tepida (Prokaryotes > Bacteria > Alphaproteobacteria > Blastochloris)
Projected from a reference pathway through KEGG orthologs, so not all of it need apply to this organism.
Class: Metabolism > Carbohydrate metabolism

## UDP-GlcA/GalA biosynthesis, UDP-Glc => UDP-GlcA => UDP-GalA (module M00999, complete in this genome)
Step 1: UDP-glucose => UDP-glucuronate. UDP-glucose + H2O + 2 NAD+ <=> UDP-glucuronate + 2 NADH + 2 H+ (R00286, EC 1.1.1.22). Catalysed by UDPglucose 6-dehydrogenase: ugdH (BLTE_35140).
Step 2: UDP-glucuronate <=> UDP-D-galacturonate (R01385, EC 5.1.3.6). Catalysed by UDP-glucuronate 4-epimerase: uge (BLTE_27300).

## Modules complete in this genome
- UDP-GlcA/GalA biosynthesis, UDP-Glc => UDP-GlcA => UDP-GalA (M00999)
